Organism: Kaustia mangrovi. Proteins placed by automatic annotation (unreviewed entries).

Member: apolipoprotein N-acyltransferase (EC 2.3.1.269). Genes: lnt (HW532_12445, A0A7S8C4U6)
  N-terminal S-1,2-diacyl-sn-glyceryl-L-cysteinyl-[lipoprotein] + a glycerophospholipid = N-acyl-S-1,2-diacyl-sn-glyceryl-L-cysteinyl-[lipoprotein] + a 2-acyl-sn-glycero-3-phospholipid + H(+) [RHEA:48228]

Pathway: lipoprotein biosynthesis (N-acyl transfer) (protein modification) in Kaustia mangrovi.
